XMP biosynthesis via salvage pathway in Kurthia sibirica

Class: Purine metabolism. Proteins placed by automatic annotation (unreviewed entries).

Sub-pathway: XMP from xanthine
Step 1 of 1: xanthine phosphoribosyltransferase (EC 2.4.2.22). Genes: xpt (DEX24_02580, A0A2U3AQ66)
  XMP + diphosphate = xanthine + 5-phospho-alpha-D-ribose 1-diphosphate [RHEA:10800]
